One subsystem of AGORA2 Corynebacterium variabile DSM 44702, a genome-scale metabolic model of Corynebacterium variabile DSM 44702, version 2.01: 5 reactions and 6 genes.

1. Hydroxymethylglutaryl CoA synthase, EC 2.3.3.10
   CoA + H+ + Hydroxymethylglutaryl-CoA <-> Acetoacetyl-CoA + Acetyl-CoA + H2O  (cytosol)
   Genes: CVAR_RS10385
   MetaNetX MNXR100660

2. Mevalonate Kinase (ATP) Cytosol
   ATP + (R)-mevalonate -> (R)-5-phosphonatomevalonate(3-) + ADP + H+  (cytosol)
   Genes: CVAR_RS04830
   MetaNetX MNXR3507

3. Phosphomevalonate Kinase, Cytosol
   (R)-5-phosphonatomevalonate(3-) + ATP -> (R)-5-Diphosphomevalonate + ADP  (cytosol)
   Genes: CVAR_RS04840
   MetaNetX MNXR69766

4. Diphosphomevalonate Decarboxylase, Cytosol
   (R)-5-Diphosphomevalonate + ATP -> ADP + CO2 + Isopentenyl diphosphate + phosphate  (cytosol)
   Genes: CVAR_RS04835
   MetaNetX MNXR68753

5. Isopentenyl-Diphosphate D-Isomerase, EC 5.3.3.2
   Isopentenyl diphosphate <-> Dimethylallyl diphosphate  (cytosol)
   Genes: CVAR_RS05345 or CVAR_RS04845
   Rhea 23287; KEGG R01123; MetaNetX MNXR100796

Subsystem: Squalene and cholesterol synthesis